EMBL GEMs Paenibacillus oryzae 1DrF 4: Folate Metabolism
Organism: Paenibacillus oryzae 1DrF 4
13 reactions and 11 genes.
The model file names no subsystems; reactions are grouped by the subsystem or pathway that their identifiers have in BiGG, VMH, KEGG or MetaCyc, so a group may be only a fragment of its pathway.

- 2-Amino-4-hydroxy-6-(erythro-1,2,3-trihydroxypropyl)dihydropteridine triphosphate + 3 H2O => Dihydroneopterin + 2 H+ + 3 Phosphate in the cytosol. Alkaline phosphatase  Dihydroneopterin (EC 3.1.3.1), encoded by WP_082967628.1.
- Glycolaldehyde + H2O + NAD+ => Glycolate + 2 H+ + NADH in the cytosol. Glycolaldehyde dehydrogenase (EC 1.2.1.21), encoded by WP_068687087.1.
- ATP + 2 Amino 4 hydroxy 6 hydroxymethyl 7 8 dihydropteridine => AMP + H+ + 2 Amino 4 hydroxy 6 hydroxymethyl 7 8 dihydropteridine diphosphate in the cytosol. 2-amino-4-hydroxy-6-hydroxymethyldihydropteridine diphosphokinase, encoded by WP_068679240.1.
- 4-Aminobenzoate + 2 Amino 4 hydroxy 6 hydroxymethyl 7 8 dihydropteridine diphosphate => Dihydropteroate + Diphosphate in the cytosol. Dihydropteroate synthase (EC 2.5.1.15), encoded by WP_068679244.1.
- 5,10-Methylenetetrahydrofolate + NADP+ <=> 5,10-Methenyltetrahydrofolate + NADPH in the cytosol. Methylenetetrahydrofolate dehydrogenase (NADP) (EC 1.5.1.5), encoded by WP_068686611.1 or WP_068687353.1.
- H2O + 5,10-Methenyltetrahydrofolate <=> 10-Formyltetrahydrofolate + H+ in the cytosol. Methenyltetrahydrofolate cyclohydrolase (EC 3.5.4.9), encoded by WP_068686611.1 or WP_068687353.1.
- 10-Formyltetrahydrofolate + H2O => Formate + H+ + 5,6,7,8-Tetrahydrofolate in the cytosol. Formyltetrahydrofolate deformylase (EC 3.5.1.10), encoded by WP_068682016.1.
- H2O + 5,10-Methenyltetrahydrofolate => 5-Formyltetrahydrofolate + H+ in the cytosol. Tetrahydrofolate aminomethyltransferase (EC 2.1.2.10), encoded by WP_068685973.1.
- 5-Formyltetrahydrofolate + H+ => H2O + 5,10-Methenyltetrahydrofolate in the cytosol. Aminomethyltransferase (EC 2.1.2.10), encoded by WP_068686547.1.
- 5,10-Methylenetetrahydrofolate + NAD+ => 5,10-Methenyltetrahydrofolate + NADH in the cytosol. Methylenetetrahydrofolate dehydrogenase  NAD (EC 1.5.1.15), encoded by WP_068687353.1.
- 2 H+ + 5,10-Methylenetetrahydrofolate + NADPH => 5-Methyltetrahydrofolate + NADP+ in the cytosol. 5 10 methylenetetrahydrofolatereductase  NADPH (EC 1.5.1.20), encoded by WP_082967492.1.
- 7,8-Dihydrofolate + NADP+ <=> NADPH + Folate in the cytosol. Dihydrofolate reductase, encoded by WP_068680955.1.
- NADPH + Folate => 7,8-Dihydrofolate + NADP+ in the cytosol. Folate reductase (EC 1.5.1.3), no gene assigned.

Genes: WP_082967628.1, WP_068680955.1, WP_068679244.1, WP_068686547.1, WP_068682016.1, WP_068687087.1, WP_068679240.1, WP_068686611.1, WP_068687353.1, WP_082967492.1, WP_068685973.1